MapMan bin: Amino acid metabolism > degradation > lysine
Species: Brachypodium distachyon
Database: MapMan bin assignment (PLAZA 5.0)
Identifier: 4.2.4
Parent bin: Amino acid metabolism > degradation
Child terms with annotated genes: Amino acid metabolism > degradation > lysine > bifunctional lysine ketoglutarate reductase and saccharopine dehydrogenase (1); Amino acid metabolism > degradation > lysine > piperideine-6-carboxylate dehydrogenase (1); Amino acid metabolism > degradation > lysine > D-2-hydroxyglutarate synthase (1); Amino acid metabolism > degradation > lysine > D-2-hydroxyglutarate dehydrogenase (1)

Amino acid metabolism > degradation > lysine > bifunctional lysine ketoglutarate reductase and saccharopine dehydrogenase (1):
LOC100824912

Amino acid metabolism > degradation > lysine > piperideine-6-carboxylate dehydrogenase (1):
- LOC100831288 (aldehyde dehydrogenase family 7 member A1)

Amino acid metabolism > degradation > lysine > D-2-hydroxyglutarate synthase (1):
- LOC100827291 (uncharacterized LOC100827291)

Amino acid metabolism > degradation > lysine > D-2-hydroxyglutarate dehydrogenase (1):
- LOC100825375 (probable D-2-hydroxyglutarate dehydrogenase, mitochondrial)
